One subsystem of 61621 (GEMsforTrophicLevels), a genome-scale metabolic model of Rhinopithecus bieti: 24 reactions and 12 genes.

1. HMR_5151
   1827 ATP + 13 glycyl-tRNA(gly) + 1828 H2O + 63 L-alanyl-tRNA(ala) + 27 L-arginyl-tRNA(arg) + 17 L-asparaginyl-tRNA(asn) + 36 L-aspartyl-tRNA(asp) + 35 L-cysteinyl-tRNA(cys) + 20 L-glutaminyl-tRNA(gln) + 62 L-glutamyl-tRNA(glu) + 16 L-histidyl-tRNA(his) + 9 L-isoleucyl-tRNA(ile) + 64 L-leucyl-tRNA(leu) + 60 L-lysyl-tRNA(lys) + 7 L-methionyl-tRNA(met) + 35 L-phenylalanyl-tRNA(phe) + 24 L-prolyl-tRNA(pro) + 28 L-seryl-tRNA(ser) + 29 L-threonyl-tRNA(thr) + 2 L-tryptophanyl-tRNA(trp) + 19 L-tyrosyl-tRNA(tyr) + 43 L-valyl-tRNA(val) → 1827 ADP + albumin + 2425 H+ + 1827 Pi + 63 tRNA(ala) + 27 tRNA(arg) + 17 tRNA(asn) + 36 tRNA(asp) + 35 tRNA(cys) + 20 tRNA(gln) + 62 tRNA(glu) + 13 tRNA(gly) + 16 tRNA(his) + 9 tRNA(ile) + 64 tRNA(leu) + 60 tRNA(lys) + 7 tRNA(met) + 35 tRNA(phe) + 24 tRNA(pro) + 28 tRNA(ser) + 29 tRNA(thr) + 2 tRNA(trp) + 19 tRNA(tyr) + 43 tRNA(val)  (cytosol)
   Genes: ALB

2. HMR_5152
   1269 ATP + 16 glycyl-tRNA(gly) + 1270 H2O + 34 L-alanyl-tRNA(ala) + 16 L-arginyl-tRNA(arg) + 19 L-asparaginyl-tRNA(asn) + 25 L-aspartyl-tRNA(asp) + 3 L-cysteinyl-tRNA(cys) + 17 L-glutaminyl-tRNA(gln) + 29 L-glutamyl-tRNA(glu) + 9 L-histidyl-tRNA(his) + 20 L-isoleucyl-tRNA(ile) + 59 L-leucyl-tRNA(leu) + 26 L-lysyl-tRNA(lys) + 14 L-methionyl-tRNA(met) + 25 L-phenylalanyl-tRNA(phe) + 16 L-prolyl-tRNA(pro) + 30 L-seryl-tRNA(ser) + 29 L-threonyl-tRNA(thr) + 3 L-tryptophanyl-tRNA(trp) + 9 L-tyrosyl-tRNA(tyr) + 24 L-valyl-tRNA(val) → 1269 ADP + antichymotrypsin + 1680 H+ + 1269 Pi + 34 tRNA(ala) + 16 tRNA(arg) + 19 tRNA(asn) + 25 tRNA(asp) + 3 tRNA(cys) + 17 tRNA(gln) + 29 tRNA(glu) + 16 tRNA(gly) + 9 tRNA(his) + 20 tRNA(ile) + 59 tRNA(leu) + 26 tRNA(lys) + 14 tRNA(met) + 25 tRNA(phe) + 16 tRNA(pro) + 30 tRNA(ser) + 29 tRNA(thr) + 3 tRNA(trp) + 9 tRNA(tyr) + 24 tRNA(val)  (cytosol)
   Genes: SERPINA3

3. HMR_5153
   1254 ATP + 24 glycyl-tRNA(gly) + 1255 H2O + 26 L-alanyl-tRNA(ala) + 7 L-arginyl-tRNA(arg) + 19 L-asparaginyl-tRNA(asn) + 24 L-aspartyl-tRNA(asp) + 3 L-cysteinyl-tRNA(cys) + 18 L-glutaminyl-tRNA(gln) + 32 L-glutamyl-tRNA(glu) + 13 L-histidyl-tRNA(his) + 20 L-isoleucyl-tRNA(ile) + 51 L-leucyl-tRNA(leu) + 34 L-lysyl-tRNA(lys) + 10 L-methionyl-tRNA(met) + 27 L-phenylalanyl-tRNA(phe) + 19 L-prolyl-tRNA(pro) + 25 L-seryl-tRNA(ser) + 30 L-threonyl-tRNA(thr) + 3 L-tryptophanyl-tRNA(trp) + 6 L-tyrosyl-tRNA(tyr) + 27 L-valyl-tRNA(val) → 1254 ADP + antitrypsin + 1657 H+ + 1254 Pi + 26 tRNA(ala) + 7 tRNA(arg) + 19 tRNA(asn) + 24 tRNA(asp) + 3 tRNA(cys) + 18 tRNA(gln) + 32 tRNA(glu) + 24 tRNA(gly) + 13 tRNA(his) + 20 tRNA(ile) + 51 tRNA(leu) + 34 tRNA(lys) + 10 tRNA(met) + 27 tRNA(phe) + 19 tRNA(pro) + 25 tRNA(ser) + 30 tRNA(thr) + 3 tRNA(trp) + 6 tRNA(tyr) + 27 tRNA(val)  (cytosol)
   Genes: LOC108519103

4. HMR_5154
   13683 ATP + 207 glycyl-tRNA(gly) + 13684 H2O + 275 L-alanyl-tRNA(ala) + 150 L-arginyl-tRNA(arg) + 247 L-asparaginyl-tRNA(asn) + 233 L-aspartyl-tRNA(asp) + 25 L-cysteinyl-tRNA(cys) + 230 L-glutaminyl-tRNA(gln) + 298 L-glutamyl-tRNA(glu) + 115 L-histidyl-tRNA(his) + 285 L-isoleucyl-tRNA(ile) + 533 L-leucyl-tRNA(leu) + 357 L-lysyl-tRNA(lys) + 79 L-methionyl-tRNA(met) + 224 L-phenylalanyl-tRNA(phe) + 171 L-prolyl-tRNA(pro) + 392 L-seryl-tRNA(ser) + 300 L-threonyl-tRNA(thr) + 37 L-tryptophanyl-tRNA(trp) + 151 L-tyrosyl-tRNA(tyr) + 252 L-valyl-tRNA(val) → 13683 ADP + apoB100 + 18220 H+ + 13683 Pi + 275 tRNA(ala) + 150 tRNA(arg) + 247 tRNA(asn) + 233 tRNA(asp) + 25 tRNA(cys) + 230 tRNA(gln) + 298 tRNA(glu) + 207 tRNA(gly) + 115 tRNA(his) + 285 tRNA(ile) + 533 tRNA(leu) + 357 tRNA(lys) + 79 tRNA(met) + 224 tRNA(phe) + 171 tRNA(pro) + 392 tRNA(ser) + 300 tRNA(thr) + 37 tRNA(trp) + 151 tRNA(tyr) + 252 tRNA(val)  (cytosol)
   Genes: APOB

5. HMR_5155
   372 ATP + 6 glycyl-tRNA(gly) + 373 H2O + 11 L-alanyl-tRNA(ala) + 9 L-arginyl-tRNA(arg) + L-asparaginyl-tRNA(asn) + 8 L-aspartyl-tRNA(asp) + 2 L-cysteinyl-tRNA(cys) + 7 L-glutaminyl-tRNA(gln) + 5 L-glutamyl-tRNA(glu) + L-histidyl-tRNA(his) + 4 L-isoleucyl-tRNA(ile) + 20 L-leucyl-tRNA(leu) + 4 L-lysyl-tRNA(lys) + 5 L-methionyl-tRNA(met) + 3 L-phenylalanyl-tRNA(phe) + 9 L-prolyl-tRNA(pro) + 8 L-seryl-tRNA(ser) + 6 L-threonyl-tRNA(thr) + 4 L-tyrosyl-tRNA(tyr) + 11 L-valyl-tRNA(val) → 372 ADP + apo-[ACP] + 496 H+ + 372 Pi + 11 tRNA(ala) + 9 tRNA(arg) + tRNA(asn) + 8 tRNA(asp) + 2 tRNA(cys) + 7 tRNA(gln) + 5 tRNA(glu) + 6 tRNA(gly) + tRNA(his) + 4 tRNA(ile) + 20 tRNA(leu) + 4 tRNA(lys) + 5 tRNA(met) + 3 tRNA(phe) + 9 tRNA(pro) + 8 tRNA(ser) + 6 tRNA(thr) + 4 tRNA(tyr) + 11 tRNA(val)  (cytosol)

6. HMR_5156
   261 ATP + 3 glycyl-tRNA(gly) + 262 H2O + 3 L-alanyl-tRNA(ala) + L-arginyl-tRNA(arg) + L-asparaginyl-tRNA(asn) + 13 L-aspartyl-tRNA(asp) + L-cysteinyl-tRNA(cys) + 3 L-glutaminyl-tRNA(gln) + 9 L-glutamyl-tRNA(glu) + L-histidyl-tRNA(his) + 8 L-isoleucyl-tRNA(ile) + 10 L-leucyl-tRNA(leu) + 7 L-lysyl-tRNA(lys) + 5 L-methionyl-tRNA(met) + 3 L-phenylalanyl-tRNA(phe) + 5 L-prolyl-tRNA(pro) + 3 L-seryl-tRNA(ser) + L-threonyl-tRNA(thr) + 4 L-tyrosyl-tRNA(tyr) + 6 L-valyl-tRNA(val) → 261 ADP + 334 H+ + mitoApo-[ACP] + 261 Pi + 3 tRNA(ala) + tRNA(arg) + tRNA(asn) + 13 tRNA(asp) + tRNA(cys) + 3 tRNA(gln) + 9 tRNA(glu) + 3 tRNA(gly) + tRNA(his) + 8 tRNA(ile) + 10 tRNA(leu) + 7 tRNA(lys) + 5 tRNA(met) + 3 tRNA(phe) + 5 tRNA(pro) + 3 tRNA(ser) + tRNA(thr) + 4 tRNA(tyr) + 6 tRNA(val)  (cytosol)

7. HMR_5158
   303 ATP + 5 glycyl-tRNA(gly) + 304 H2O + 7 L-alanyl-tRNA(ala) + 2 L-arginyl-tRNA(arg) + L-asparaginyl-tRNA(asn) + 4 L-aspartyl-tRNA(asp) + 8 L-glutaminyl-tRNA(gln) + 8 L-glutamyl-tRNA(glu) + L-isoleucyl-tRNA(ile) + 15 L-leucyl-tRNA(leu) + 6 L-lysyl-tRNA(lys) + 3 L-methionyl-tRNA(met) + 4 L-phenylalanyl-tRNA(phe) + 5 L-prolyl-tRNA(pro) + 9 L-seryl-tRNA(ser) + 10 L-threonyl-tRNA(thr) + L-tryptophanyl-tRNA(trp) + 5 L-tyrosyl-tRNA(tyr) + 7 L-valyl-tRNA(val) → 303 ADP + apoC2 + 400 H+ + 303 Pi + 7 tRNA(ala) + 2 tRNA(arg) + tRNA(asn) + 4 tRNA(asp) + 8 tRNA(gln) + 8 tRNA(glu) + 5 tRNA(gly) + tRNA(ile) + 15 tRNA(leu) + 6 tRNA(lys) + 3 tRNA(met) + 4 tRNA(phe) + 5 tRNA(pro) + 9 tRNA(ser) + 10 tRNA(thr) + tRNA(trp) + 5 tRNA(tyr) + 7 tRNA(val)  (cytosol)
   Genes: APOC2

8. HMR_5159
   297 ATP + 3 glycyl-tRNA(gly) + 298 H2O + 15 L-alanyl-tRNA(ala) + 4 L-arginyl-tRNA(arg) + 7 L-aspartyl-tRNA(asp) + 6 L-glutaminyl-tRNA(gln) + 5 L-glutamyl-tRNA(glu) + L-histidyl-tRNA(his) + 11 L-leucyl-tRNA(leu) + 6 L-lysyl-tRNA(lys) + 3 L-methionyl-tRNA(met) + 4 L-phenylalanyl-tRNA(phe) + 3 L-prolyl-tRNA(pro) + 12 L-seryl-tRNA(ser) + 5 L-threonyl-tRNA(thr) + 3 L-tryptophanyl-tRNA(trp) + 2 L-tyrosyl-tRNA(tyr) + 9 L-valyl-tRNA(val) → 297 ADP + apoC3 + 394 H+ + 297 Pi + 15 tRNA(ala) + 4 tRNA(arg) + 7 tRNA(asp) + 6 tRNA(gln) + 5 tRNA(glu) + 3 tRNA(gly) + tRNA(his) + 11 tRNA(leu) + 6 tRNA(lys) + 3 tRNA(met) + 4 tRNA(phe) + 3 tRNA(pro) + 12 tRNA(ser) + 5 tRNA(thr) + 3 tRNA(trp) + 2 tRNA(tyr) + 9 tRNA(val)  (cytosol)
   Genes: APOC3

9. HMR_5160
   8022 ATP + 262 glycyl-tRNA(gly) + 8023 H2O + 134 L-alanyl-tRNA(ala) + 134 L-arginyl-tRNA(arg) + 138 L-asparaginyl-tRNA(asn) + 176 L-aspartyl-tRNA(asp) + 48 L-cysteinyl-tRNA(cys) + 110 L-glutaminyl-tRNA(gln) + 186 L-glutamyl-tRNA(glu) + 62 L-histidyl-tRNA(his) + 104 L-isoleucyl-tRNA(ile) + 166 L-leucyl-tRNA(leu) + 154 L-lysyl-tRNA(lys) + 48 L-methionyl-tRNA(met) + 98 L-phenylalanyl-tRNA(phe) + 114 L-prolyl-tRNA(pro) + 278 L-seryl-tRNA(ser) + 182 L-threonyl-tRNA(thr) + 60 L-tryptophanyl-tRNA(trp) + 98 L-tyrosyl-tRNA(tyr) + 122 L-valyl-tRNA(val) → 8022 ADP + fibrinogen + 10622 H+ + 8022 Pi + 134 tRNA(ala) + 134 tRNA(arg) + 138 tRNA(asn) + 176 tRNA(asp) + 48 tRNA(cys) + 110 tRNA(gln) + 186 tRNA(glu) + 262 tRNA(gly) + 62 tRNA(his) + 104 tRNA(ile) + 166 tRNA(leu) + 154 tRNA(lys) + 48 tRNA(met) + 98 tRNA(phe) + 114 tRNA(pro) + 278 tRNA(ser) + 182 tRNA(thr) + 60 tRNA(trp) + 98 tRNA(tyr) + 122 tRNA(val)  (cytosol)
   Genes: FGA

10. HMR_5161
   1218 ATP + 31 glycyl-tRNA(gly) + 1219 H2O + 30 L-alanyl-tRNA(ala) + 9 L-arginyl-tRNA(arg) + 21 L-asparaginyl-tRNA(asn) + 25 L-aspartyl-tRNA(asp) + 12 L-cysteinyl-tRNA(cys) + 17 L-glutaminyl-tRNA(gln) + 25 L-glutamyl-tRNA(glu) + 13 L-histidyl-tRNA(his) + 18 L-isoleucyl-tRNA(ile) + 31 L-leucyl-tRNA(leu) + 35 L-lysyl-tRNA(lys) + 5 L-methionyl-tRNA(met) + 8 L-phenylalanyl-tRNA(phe) + 21 L-prolyl-tRNA(pro) + 18 L-seryl-tRNA(ser) + 22 L-threonyl-tRNA(thr) + 8 L-tryptophanyl-tRNA(trp) + 21 L-tyrosyl-tRNA(tyr) + 36 L-valyl-tRNA(val) → 1218 ADP + 1618 H+ + haptoglobin + 1218 Pi + 30 tRNA(ala) + 9 tRNA(arg) + 21 tRNA(asn) + 25 tRNA(asp) + 12 tRNA(cys) + 17 tRNA(gln) + 25 tRNA(glu) + 31 tRNA(gly) + 13 tRNA(his) + 18 tRNA(ile) + 31 tRNA(leu) + 35 tRNA(lys) + 5 tRNA(met) + 8 tRNA(phe) + 21 tRNA(pro) + 18 tRNA(ser) + 22 tRNA(thr) + 8 tRNA(trp) + 21 tRNA(tyr) + 36 tRNA(val)  (cytosol)

11. HMR_5162
   2430 ATP + 62 glycyl-tRNA(gly) + 2431 H2O + 37 L-alanyl-tRNA(ala) + 42 L-arginyl-tRNA(arg) + 40 L-asparaginyl-tRNA(asn) + 36 L-aspartyl-tRNA(asp) + 48 L-cysteinyl-tRNA(cys) + 31 L-glutaminyl-tRNA(gln) + 56 L-glutamyl-tRNA(glu) + 24 L-histidyl-tRNA(his) + 22 L-isoleucyl-tRNA(ile) + 48 L-leucyl-tRNA(leu) + 49 L-lysyl-tRNA(lys) + 11 L-methionyl-tRNA(met) + 21 L-phenylalanyl-tRNA(phe) + 69 L-prolyl-tRNA(pro) + 56 L-seryl-tRNA(ser) + 61 L-threonyl-tRNA(thr) + 19 L-tryptophanyl-tRNA(trp) + 30 L-tyrosyl-tRNA(tyr) + 48 L-valyl-tRNA(val) → 2430 ADP + 3239 H+ + 2430 Pi + plasminogen + 37 tRNA(ala) + 42 tRNA(arg) + 40 tRNA(asn) + 36 tRNA(asp) + 48 tRNA(cys) + 31 tRNA(gln) + 56 tRNA(glu) + 62 tRNA(gly) + 24 tRNA(his) + 22 tRNA(ile) + 48 tRNA(leu) + 49 tRNA(lys) + 11 tRNA(met) + 21 tRNA(phe) + 69 tRNA(pro) + 56 tRNA(ser) + 61 tRNA(thr) + 19 tRNA(trp) + 30 tRNA(tyr) + 48 tRNA(val)  (cytosol)
   Genes: PLG

12. HMR_5163
   1866 ATP + 49 glycyl-tRNA(gly) + 1867 H2O + 42 L-alanyl-tRNA(ala) + 44 L-arginyl-tRNA(arg) + 25 L-asparaginyl-tRNA(asn) + 35 L-aspartyl-tRNA(asp) + 26 L-cysteinyl-tRNA(cys) + 26 L-glutaminyl-tRNA(gln) + 51 L-glutamyl-tRNA(glu) + 13 L-histidyl-tRNA(his) + 22 L-isoleucyl-tRNA(ile) + 51 L-leucyl-tRNA(leu) + 29 L-lysyl-tRNA(lys) + 9 L-methionyl-tRNA(met) + 21 L-phenylalanyl-tRNA(phe) + 33 L-prolyl-tRNA(pro) + 38 L-seryl-tRNA(ser) + 36 L-threonyl-tRNA(thr) + 14 L-tryptophanyl-tRNA(trp) + 21 L-tyrosyl-tRNA(tyr) + 37 L-valyl-tRNA(val) → 1866 ADP + 2475 H+ + 1866 Pi + prothrombin + 42 tRNA(ala) + 44 tRNA(arg) + 25 tRNA(asn) + 35 tRNA(asp) + 26 tRNA(cys) + 26 tRNA(gln) + 51 tRNA(glu) + 49 tRNA(gly) + 13 tRNA(his) + 22 tRNA(ile) + 51 tRNA(leu) + 29 tRNA(lys) + 9 tRNA(met) + 21 tRNA(phe) + 33 tRNA(pro) + 38 tRNA(ser) + 36 tRNA(thr) + 14 tRNA(trp) + 21 tRNA(tyr) + 37 tRNA(val)  (cytosol)
   Genes: F2

13. HMR_5164
   2094 ATP + 52 glycyl-tRNA(gly) + 2095 H2O + 61 L-alanyl-tRNA(ala) + 27 L-arginyl-tRNA(arg) + 34 L-asparaginyl-tRNA(asn) + 45 L-aspartyl-tRNA(asp) + 40 L-cysteinyl-tRNA(cys) + 17 L-glutaminyl-tRNA(gln) + 42 L-glutamyl-tRNA(glu) + 19 L-histidyl-tRNA(his) + 15 L-isoleucyl-tRNA(ile) + 65 L-leucyl-tRNA(leu) + 58 L-lysyl-tRNA(lys) + 10 L-methionyl-tRNA(met) + 28 L-phenylalanyl-tRNA(phe) + 32 L-prolyl-tRNA(pro) + 41 L-seryl-tRNA(ser) + 30 L-threonyl-tRNA(thr) + 8 L-tryptophanyl-tRNA(trp) + 26 L-tyrosyl-tRNA(tyr) + 48 L-valyl-tRNA(val) → [apotransferin] + 2094 ADP + 2790 H+ + 2094 Pi + 61 tRNA(ala) + 27 tRNA(arg) + 34 tRNA(asn) + 45 tRNA(asp) + 40 tRNA(cys) + 17 tRNA(gln) + 42 tRNA(glu) + 52 tRNA(gly) + 19 tRNA(his) + 15 tRNA(ile) + 65 tRNA(leu) + 58 tRNA(lys) + 10 tRNA(met) + 28 tRNA(phe) + 32 tRNA(pro) + 41 tRNA(ser) + 30 tRNA(thr) + 8 tRNA(trp) + 26 tRNA(tyr) + 48 tRNA(val)  (cytosol)
   Genes: TFRC

14. HMR_5165
   951 ATP + 18 glycyl-tRNA(gly) + 952 H2O + 39 L-alanyl-tRNA(ala) + 34 L-arginyl-tRNA(arg) + L-asparaginyl-tRNA(asn) + 11 L-aspartyl-tRNA(asp) + 2 L-cysteinyl-tRNA(cys) + 32 L-glutaminyl-tRNA(gln) + 40 L-glutamyl-tRNA(glu) + 2 L-histidyl-tRNA(his) + 2 L-isoleucyl-tRNA(ile) + 41 L-leucyl-tRNA(leu) + 13 L-lysyl-tRNA(lys) + 8 L-methionyl-tRNA(met) + 4 L-phenylalanyl-tRNA(phe) + 8 L-prolyl-tRNA(pro) + 14 L-seryl-tRNA(ser) + 12 L-threonyl-tRNA(thr) + 8 L-tryptophanyl-tRNA(trp) + 4 L-tyrosyl-tRNA(tyr) + 24 L-valyl-tRNA(val) → 951 ADP + apoE + 1264 H+ + 951 Pi + 39 tRNA(ala) + 34 tRNA(arg) + tRNA(asn) + 11 tRNA(asp) + 2 tRNA(cys) + 32 tRNA(gln) + 40 tRNA(glu) + 18 tRNA(gly) + 2 tRNA(his) + 2 tRNA(ile) + 41 tRNA(leu) + 13 tRNA(lys) + 8 tRNA(met) + 4 tRNA(phe) + 8 tRNA(pro) + 14 tRNA(ser) + 12 tRNA(thr) + 8 tRNA(trp) + 4 tRNA(tyr) + 24 tRNA(val)  (cytosol)
   Genes: APOE

15. HMR_5166, EC 3.4.24.19
   801 ATP + 11 glycyl-tRNA(gly) + 802 H2O + 23 L-alanyl-tRNA(ala) + 17 L-arginyl-tRNA(arg) + 5 L-asparaginyl-tRNA(asn) + 16 L-aspartyl-tRNA(asp) + 19 L-glutaminyl-tRNA(gln) + 30 L-glutamyl-tRNA(glu) + 6 L-histidyl-tRNA(his) + 41 L-leucyl-tRNA(leu) + 22 L-lysyl-tRNA(lys) + 4 L-methionyl-tRNA(met) + 8 L-phenylalanyl-tRNA(phe) + 10 L-prolyl-tRNA(pro) + 16 L-seryl-tRNA(ser) + 12 L-threonyl-tRNA(thr) + 5 L-tryptophanyl-tRNA(trp) + 7 L-tyrosyl-tRNA(tyr) + 15 L-valyl-tRNA(val) → 801 ADP + apoA1 + 1061 H+ + 801 Pi + 23 tRNA(ala) + 17 tRNA(arg) + 5 tRNA(asn) + 16 tRNA(asp) + 19 tRNA(gln) + 30 tRNA(glu) + 11 tRNA(gly) + 6 tRNA(his) + 41 tRNA(leu) + 22 tRNA(lys) + 4 tRNA(met) + 8 tRNA(phe) + 10 tRNA(pro) + 16 tRNA(ser) + 12 tRNA(thr) + 5 tRNA(trp) + 7 tRNA(tyr) + 15 tRNA(val)  (cytosol)
   Genes: BMP1

16. HMR_5167
   315 ATP + 5 glycyl-tRNA(gly) + 316 H2O + 8 L-alanyl-tRNA(ala) + 3 L-asparaginyl-tRNA(asn) + 7 L-aspartyl-tRNA(asp) + 5 L-cysteinyl-tRNA(cys) + 5 L-glutaminyl-tRNA(gln) + 10 L-glutamyl-tRNA(glu) + L-histidyl-tRNA(his) + 4 L-isoleucyl-tRNA(ile) + 6 L-leucyl-tRNA(leu) + 12 L-lysyl-tRNA(lys) + 3 L-methionyl-tRNA(met) + 9 L-phenylalanyl-tRNA(phe) + 3 L-prolyl-tRNA(pro) + 7 L-seryl-tRNA(ser) + 4 L-threonyl-tRNA(thr) + L-tryptophanyl-tRNA(trp) + L-tyrosyl-tRNA(tyr) + 11 L-valyl-tRNA(val) → 315 ADP + 415 H+ + 315 Pi + thioredoxin + 8 tRNA(ala) + 3 tRNA(asn) + 7 tRNA(asp) + 5 tRNA(cys) + 5 tRNA(gln) + 10 tRNA(glu) + 5 tRNA(gly) + tRNA(his) + 4 tRNA(ile) + 6 tRNA(leu) + 12 tRNA(lys) + 3 tRNA(met) + 9 tRNA(phe) + 3 tRNA(pro) + 7 tRNA(ser) + 4 tRNA(thr) + tRNA(trp) + tRNA(tyr) + 11 tRNA(val)  (cytosol)
   Evidence: PMID 14702039, 15164053, 16097034, 1874447, 1998498, 2176490, 2785919, 3170595

17. HMR_5168
   498 ATP + 10 glycyl-tRNA(gly) + 499 H2O + 11 L-alanyl-tRNA(ala) + 9 L-arginyl-tRNA(arg) + 4 L-asparaginyl-tRNA(asn) + 12 L-aspartyl-tRNA(asp) + 3 L-cysteinyl-tRNA(cys) + 10 L-glutaminyl-tRNA(gln) + 6 L-glutamyl-tRNA(glu) + 3 L-histidyl-tRNA(his) + 9 L-isoleucyl-tRNA(ile) + 15 L-leucyl-tRNA(leu) + 11 L-lysyl-tRNA(lys) + 4 L-methionyl-tRNA(met) + 6 L-phenylalanyl-tRNA(phe) + 12 L-prolyl-tRNA(pro) + 8 L-seryl-tRNA(ser) + 12 L-threonyl-tRNA(thr) + 2 L-tryptophanyl-tRNA(trp) + 2 L-tyrosyl-tRNA(tyr) + 17 L-valyl-tRNA(val) → 498 ADP + 666 H+ + mitothioredoxin + 498 Pi + 11 tRNA(ala) + 9 tRNA(arg) + 4 tRNA(asn) + 12 tRNA(asp) + 3 tRNA(cys) + 10 tRNA(gln) + 6 tRNA(glu) + 10 tRNA(gly) + 3 tRNA(his) + 9 tRNA(ile) + 15 tRNA(leu) + 11 tRNA(lys) + 4 tRNA(met) + 6 tRNA(phe) + 12 tRNA(pro) + 8 tRNA(ser) + 12 tRNA(thr) + 2 tRNA(trp) + 2 tRNA(tyr) + 17 tRNA(val)  (cytosol)
   Evidence: PMID 10591208, 12032145, 12080052, 15461802, 15489334, 16195549

18. HMR_5169
   855 ATP + 21 glycyl-tRNA(gly) + 856 H2O + 21 L-alanyl-tRNA(ala) + 20 L-arginyl-tRNA(arg) + 11 L-asparaginyl-tRNA(asn) + 10 L-aspartyl-tRNA(asp) + 5 L-cysteinyl-tRNA(cys) + 17 L-glutaminyl-tRNA(gln) + 22 L-glutamyl-tRNA(glu) + 6 L-histidyl-tRNA(his) + 10 L-isoleucyl-tRNA(ile) + 31 L-leucyl-tRNA(leu) + 19 L-lysyl-tRNA(lys) + 12 L-methionyl-tRNA(met) + 6 L-phenylalanyl-tRNA(phe) + 12 L-prolyl-tRNA(pro) + 20 L-seryl-tRNA(ser) + 12 L-threonyl-tRNA(thr) + 5 L-tryptophanyl-tRNA(trp) + 4 L-tyrosyl-tRNA(tyr) + 21 L-valyl-tRNA(val) → 855 ADP + 1147 H+ + 855 Pi + STAR + 21 tRNA(ala) + 20 tRNA(arg) + 11 tRNA(asn) + 10 tRNA(asp) + 5 tRNA(cys) + 17 tRNA(gln) + 22 tRNA(glu) + 21 tRNA(gly) + 6 tRNA(his) + 10 tRNA(ile) + 31 tRNA(leu) + 19 tRNA(lys) + 12 tRNA(met) + 6 tRNA(phe) + 12 tRNA(pro) + 20 tRNA(ser) + 12 tRNA(thr) + 5 tRNA(trp) + 4 tRNA(tyr) + 21 tRNA(val)  (cytosol)

19. HMR_5170
   579 ATP + 13 glycyl-tRNA(gly) + 580 H2O + 10 L-alanyl-tRNA(ala) + 4 L-arginyl-tRNA(arg) + 3 L-asparaginyl-tRNA(asn) + 9 L-aspartyl-tRNA(asp) + 8 L-cysteinyl-tRNA(cys) + 4 L-glutaminyl-tRNA(gln) + 11 L-glutamyl-tRNA(glu) + 3 L-histidyl-tRNA(his) + 12 L-isoleucyl-tRNA(ile) + 28 L-leucyl-tRNA(leu) + 11 L-lysyl-tRNA(lys) + 4 L-methionyl-tRNA(met) + 5 L-phenylalanyl-tRNA(phe) + 19 L-prolyl-tRNA(pro) + 20 L-seryl-tRNA(ser) + 10 L-threonyl-tRNA(thr) + 3 L-tryptophanyl-tRNA(trp) + 4 L-tyrosyl-tRNA(tyr) + 12 L-valyl-tRNA(val) → 579 ADP + GM2A + 767 H+ + 579 Pi + 10 tRNA(ala) + 4 tRNA(arg) + 3 tRNA(asn) + 9 tRNA(asp) + 8 tRNA(cys) + 4 tRNA(gln) + 11 tRNA(glu) + 13 tRNA(gly) + 3 tRNA(his) + 12 tRNA(ile) + 28 tRNA(leu) + 11 tRNA(lys) + 4 tRNA(met) + 5 tRNA(phe) + 19 tRNA(pro) + 20 tRNA(ser) + 10 tRNA(thr) + 3 tRNA(trp) + 4 tRNA(tyr) + 12 tRNA(val)  (cytosol)

20. HMR_5171
   975 ATP + 28 glycyl-tRNA(gly) + 976 H2O + 38 L-alanyl-tRNA(ala) + 23 L-arginyl-tRNA(arg) + 5 L-asparaginyl-tRNA(asn) + 14 L-aspartyl-tRNA(asp) + 6 L-cysteinyl-tRNA(cys) + 7 L-glutaminyl-tRNA(gln) + 15 L-glutamyl-tRNA(glu) + 10 L-histidyl-tRNA(his) + 6 L-isoleucyl-tRNA(ile) + 37 L-leucyl-tRNA(leu) + 14 L-lysyl-tRNA(lys) + 14 L-methionyl-tRNA(met) + 10 L-phenylalanyl-tRNA(phe) + 26 L-prolyl-tRNA(pro) + 25 L-seryl-tRNA(ser) + 10 L-threonyl-tRNA(thr) + 3 L-tryptophanyl-tRNA(trp) + 14 L-tyrosyl-tRNA(tyr) + 20 L-valyl-tRNA(val) → 975 ADP + apocytochrome-C + 1308 H+ + 975 Pi + 38 tRNA(ala) + 23 tRNA(arg) + 5 tRNA(asn) + 14 tRNA(asp) + 6 tRNA(cys) + 7 tRNA(gln) + 15 tRNA(glu) + 28 tRNA(gly) + 10 tRNA(his) + 6 tRNA(ile) + 37 tRNA(leu) + 14 tRNA(lys) + 14 tRNA(met) + 10 tRNA(phe) + 26 tRNA(pro) + 25 tRNA(ser) + 10 tRNA(thr) + 3 tRNA(trp) + 14 tRNA(tyr) + 20 tRNA(val)  (cytosol)

21. HMR_5172
   1050 ATP + 18 glycyl-tRNA(gly) + 1051 H2O + 22 L-alanyl-tRNA(ala) + 12 L-arginyl-tRNA(arg) + 12 L-asparaginyl-tRNA(asn) + 26 L-aspartyl-tRNA(asp) + 6 L-cysteinyl-tRNA(cys) + 14 L-glutaminyl-tRNA(gln) + 15 L-glutamyl-tRNA(glu) + 9 L-histidyl-tRNA(his) + 12 L-isoleucyl-tRNA(ile) + 39 L-leucyl-tRNA(leu) + 18 L-lysyl-tRNA(lys) + 8 L-methionyl-tRNA(met) + 20 L-phenylalanyl-tRNA(phe) + 15 L-prolyl-tRNA(pro) + 31 L-seryl-tRNA(ser) + 25 L-threonyl-tRNA(thr) + 7 L-tryptophanyl-tRNA(trp) + 13 L-tyrosyl-tRNA(tyr) + 28 L-valyl-tRNA(val) → 1050 ADP + glycogenin + 1389 H+ + 1050 Pi + 22 tRNA(ala) + 12 tRNA(arg) + 12 tRNA(asn) + 26 tRNA(asp) + 6 tRNA(cys) + 14 tRNA(gln) + 15 tRNA(glu) + 18 tRNA(gly) + 9 tRNA(his) + 12 tRNA(ile) + 39 tRNA(leu) + 18 tRNA(lys) + 8 tRNA(met) + 20 tRNA(phe) + 15 tRNA(pro) + 31 tRNA(ser) + 25 tRNA(thr) + 7 tRNA(trp) + 13 tRNA(tyr) + 28 tRNA(val)  (cytosol)
   Evidence: PMID 10395894, 10721716, 15489334, 8602861, 8661012

22. HMR_5173
   1404 ATP + 28 glycyl-tRNA(gly) + 1405 H2O + 31 L-alanyl-tRNA(ala) + 19 L-arginyl-tRNA(arg) + 19 L-asparaginyl-tRNA(asn) + 27 L-aspartyl-tRNA(asp) + 19 L-cysteinyl-tRNA(cys) + 16 L-glutaminyl-tRNA(gln) + 34 L-glutamyl-tRNA(glu) + 13 L-histidyl-tRNA(his) + 29 L-isoleucyl-tRNA(ile) + 47 L-leucyl-tRNA(leu) + 33 L-lysyl-tRNA(lys) + 15 L-methionyl-tRNA(met) + 22 L-phenylalanyl-tRNA(phe) + 20 L-prolyl-tRNA(pro) + 37 L-seryl-tRNA(ser) + 18 L-threonyl-tRNA(thr) + 14 L-tyrosyl-tRNA(tyr) + 27 L-valyl-tRNA(val) → 1404 ADP + 1863 H+ + 1404 Pi + PPARA + 31 tRNA(ala) + 19 tRNA(arg) + 19 tRNA(asn) + 27 tRNA(asp) + 19 tRNA(cys) + 16 tRNA(gln) + 34 tRNA(glu) + 28 tRNA(gly) + 13 tRNA(his) + 29 tRNA(ile) + 47 tRNA(leu) + 33 tRNA(lys) + 15 tRNA(met) + 22 tRNA(phe) + 20 tRNA(pro) + 37 tRNA(ser) + 18 tRNA(thr) + 14 tRNA(tyr) + 27 tRNA(val)  (cytosol)

23. HMR_5174
   1425 ATP + 32 glycyl-tRNA(gly) + 1426 H2O + 34 L-alanyl-tRNA(ala) + 22 L-arginyl-tRNA(arg) + 20 L-asparaginyl-tRNA(asn) + 22 L-aspartyl-tRNA(asp) + 10 L-cysteinyl-tRNA(cys) + 13 L-glutaminyl-tRNA(gln) + 31 L-glutamyl-tRNA(glu) + 16 L-histidyl-tRNA(his) + 25 L-isoleucyl-tRNA(ile) + 38 L-leucyl-tRNA(leu) + 35 L-lysyl-tRNA(lys) + 7 L-methionyl-tRNA(met) + 21 L-phenylalanyl-tRNA(phe) + 20 L-prolyl-tRNA(pro) + 43 L-seryl-tRNA(ser) + 25 L-threonyl-tRNA(thr) + 9 L-tryptophanyl-tRNA(trp) + 17 L-tyrosyl-tRNA(tyr) + 35 L-valyl-tRNA(val) → 1425 ADP + 1904 H+ + LPL + 1425 Pi + 34 tRNA(ala) + 22 tRNA(arg) + 20 tRNA(asn) + 22 tRNA(asp) + 10 tRNA(cys) + 13 tRNA(gln) + 31 tRNA(glu) + 32 tRNA(gly) + 16 tRNA(his) + 25 tRNA(ile) + 38 tRNA(leu) + 35 tRNA(lys) + 7 tRNA(met) + 21 tRNA(phe) + 20 tRNA(pro) + 43 tRNA(ser) + 25 tRNA(thr) + 9 tRNA(trp) + 17 tRNA(tyr) + 35 tRNA(val)  (cytosol)

24. PROTEIN BS
   0.6 alanine + 0.377 arginine + 0.2881 asparagine + 0.359 aspartate + 0.145 cysteine + 0.386 glutamate + 0.322 glutamine + 0.538 glycine + 0.143 histidine + 0.324 isoleucine + 0.564 leucine + 0.57 lysine + 0.138 methionine + 0.219 phenylalanine + 0.313 proline + 0.43 serine + 0.386 threonine + 0.044 tryptophan + 0.182 tyrosine + 0.416 valine → [protein]  (cytosol)

Subsystem: Protein assembly